# Redox homeostasis > tocopherol biosynthesis > tocopherol cyclase (VTE1/TC)

Organism: Eucalyptus grandis
Source: MapMan bin assignment (PLAZA 5.0)

Genes assigned to this bin (1):
- LOC104437768 (tocopherol cyclase, chloroplastic)

Identifier: 10.6.5
Parent bin: Redox homeostasis > tocopherol biosynthesis
